MapMan bin: Vesicle trafficking > Golgi-ER retrograde trafficking > vesicle tethering > DSL1 tethering complex > component MIP3
Species: Eucalyptus grandis
Database: MapMan bin assignment (PLAZA 5.0)
Identifier: 22.2.3.2.4
Parent bin: Vesicle trafficking > Golgi-ER retrograde trafficking > vesicle tethering > DSL1 tethering complex

Genes assigned to this bin (1):
- LOC104425005 (sec1 family domain-containing protein MIP3)
